A KEGG organism pathway
Organism: Rosistilla carotiformis (Prokaryotes > Bacteria > Planctomycetota > Rosistilla)
Derived from the reference map by orthology, which does not show that the pathway is active here.

[Reaction sequence 1]
1) Acetyl-CoA + Oxaloacetate <=> Citrate. Citrate + CoA <=> Acetyl-CoA + H2O + Oxaloacetate (R00351, EC 2.3.3.1). Catalysed by citrate synthase: gltA2 (Poly24_35470).
2) Citrate <=> Isocitrate. Citrate <=> cis-Aconitate + H2O (R01325, EC 4.2.1.3). Catalysed by aconitate hydratase: acn (Poly24_20280). Then: Isocitrate <=> cis-Aconitate + H2O (R01900, EC 4.2.1.3). Catalysed by aconitate hydratase: acn. Alternatively: Citrate <=> Isocitrate (R01324, EC 4.2.1.3). Catalysed by aconitate hydratase: acn.
3) Isocitrate => 2-Oxoglutarate. Isocitrate + NADP+ <=> Oxalosuccinate + NADPH + H+ (R01899, EC 1.1.1.42). Catalysed by isocitrate dehydrogenase: icd (Poly24_10210). Then: Oxalosuccinate <=> 2-Oxoglutarate + CO2 (R00268, EC 1.1.1.42). Catalysed by isocitrate dehydrogenase: icd. Alternatively: Isocitrate + NADP+ <=> 2-Oxoglutarate + CO2 + NADPH + H+ (R00267, EC 1.1.1.42). Catalysed by isocitrate dehydrogenase: icd.
4) 2-Oxoglutarate + Enzyme N6-(lipoyl)lysine => [Dihydrolipoyllysine-residue succinyltransferase] S-succinyldihydrolipoyllysine. 2-Oxoglutarate + Thiamin diphosphate <=> 3-Carboxy-1-hydroxypropyl-ThPP + CO2 (R00621, EC 1.2.4.2). Catalysed by 2-oxoglutarate dehydrogenase E1 component: kgd (Poly24_05710). Then: 3-Carboxy-1-hydroxypropyl-ThPP + Enzyme N6-(lipoyl)lysine <=> [Dihydrolipoyllysine-residue succinyltransferase] S-succinyldihydrolipoyllysine + Thiamin diphosphate (R03316, EC 1.2.4.2). Catalysed by 2-oxoglutarate dehydrogenase E1 component: kgd. Alternatively: 2-Oxoglutarate + Enzyme N6-(lipoyl)lysine <=> [Dihydrolipoyllysine-residue succinyltransferase] S-succinyldihydrolipoyllysine + CO2 (R01700, EC 1.2.4.2). Catalysed by 2-oxoglutarate dehydrogenase E1 component: kgd.
5) [Dihydrolipoyllysine-residue succinyltransferase] S-succinyldihydrolipoyllysine <=> Succinyl-CoA + Enzyme N6-(dihydrolipoyl)lysine. Succinyl-CoA + Enzyme N6-(dihydrolipoyl)lysine <=> CoA + [Dihydrolipoyllysine-residue succinyltransferase] S-succinyldihydrolipoyllysine (R02570, EC 2.3.1.61). Catalysed by 2-oxoglutarate dehydrogenase E2 component (dihydrolipoamide succinyltransferase): sucB (Poly24_28990).
6) Enzyme N6-(dihydrolipoyl)lysine <=> Enzyme N6-(lipoyl)lysine. Enzyme N6-(dihydrolipoyl)lysine + NAD+ <=> Enzyme N6-(lipoyl)lysine + NADH + H+ (R07618, EC 1.8.1.4). Catalysed by dihydrolipoyl dehydrogenase: lpdA (Poly24_02450), lpd (Poly24_10610).
Alternative to steps 4-5: 2-Oxoglutarate <=> Succinyl-CoA. 2 Reduced ferredoxin + Succinyl-CoA + CO2 + 2 H+ <=> 2 Oxidized ferredoxin + 2-Oxoglutarate + CoA (R01197, EC 1.2.7.11, 1.2.7.3). Catalysed by 2-oxoglutarate/2-oxoacid ferredoxin oxidoreductase subunit alpha: korA (Poly24_35540); 2-oxoglutarate/2-oxoacid ferredoxin oxidoreductase subunit beta: korB (Poly24_35530).
7) Succinyl-CoA <=> Succinate. ATP + Succinate + CoA <=> ADP + Orthophosphate + Succinyl-CoA (R00405, EC 6.2.1.5). Catalysed by succinyl-CoA synthetase alpha subunit: sucD_1 (Poly24_21030); succinyl-CoA synthetase beta subunit: sucC (Poly24_21040).
8) Succinate <=> Fumarate. Quinone + Succinate <=> Hydroquinone + Fumarate (R02164, EC 1.3.5.1). Catalysed by succinate dehydrogenase flavoprotein subunit: frdA (Poly24_44610); succinate dehydrogenase iron-sulfur subunit: frdB (Poly24_44620); succinate dehydrogenase cytochrome b subunit: sdhC (Poly24_44600).
9) Fumarate <=> (S)-Malate. (S)-Malate <=> Fumarate + H2O (R01082, EC 4.2.1.2). Catalysed by fumarate hydratase, class II: fumC (Poly24_47530).
10) (S)-Malate <=> Oxaloacetate. (S)-Malate + NAD+ <=> Oxaloacetate + NADH + H+ (R00342, EC 1.1.1.37). Catalysed by malate dehydrogenase: mdh (Poly24_07280).

[Further reactions]
Pyruvate <=> Acetyl-CoA. 2 Reduced ferredoxin + Acetyl-CoA + CO2 + 2 H+ <=> 2 Oxidized ferredoxin + Pyruvate + CoA (R01196, EC 1.2.7.11). Catalysed by 2-oxoglutarate/2-oxoacid ferredoxin oxidoreductase subunit alpha: korA; 2-oxoglutarate/2-oxoacid ferredoxin oxidoreductase subunit beta: korB.
Pyruvate + Thiamin diphosphate => 2-(alpha-Hydroxyethyl)thiamine diphosphate. Pyruvate + Thiamin diphosphate <=> 2-(alpha-Hydroxyethyl)thiamine diphosphate + CO2 (R00014, EC 1.2.4.1). Catalysed by pyruvate dehydrogenase E1 component: aceE (Poly24_43390).
2-(alpha-Hydroxyethyl)thiamine diphosphate + Enzyme N6-(lipoyl)lysine <=> [Dihydrolipoyllysine-residue acetyltransferase] S-acetyldihydrolipoyllysine + Thiamin diphosphate (R03270, EC 1.2.4.1). Catalysed by pyruvate dehydrogenase E1 component: aceE.
Oxaloacetate => Phosphoenolpyruvate. ATP + Oxaloacetate <=> ADP + Phosphoenolpyruvate + CO2 (R00341, EC 4.1.1.49). Catalysed by phosphoenolpyruvate carboxykinase (ATP): pckA (Poly24_22680).
Pyruvate => Oxaloacetate. ATP + Pyruvate + HCO3- <=> ADP + Orthophosphate + Oxaloacetate (R00344, EC 6.4.1.1). Catalysed by pyruvate carboxylase: cfiB (Poly24_16690); pyruvate carboxylase subunit B: cfiA (Poly24_24720).

[Compounds on the reference map, across all species]
Pyruvate; Acetyl-CoA; 2-Oxoglutarate; Oxaloacetate; Succinate; Thiamin diphosphate; Phosphoenolpyruvate; Succinyl-CoA; Fumarate; (S)-Malate; Citrate; Isocitrate; cis-Aconitate; 2-(alpha-Hydroxyethyl)thiamine diphosphate; Oxalosuccinate; 3-Carboxy-1-hydroxypropyl-ThPP; Enzyme N6-(lipoyl)lysine; Enzyme N6-(dihydrolipoyl)lysine; [Dihydrolipoyllysine-residue succinyltransferase] S-succinyldihydrolipoyllysine; [Dihydrolipoyllysine-residue acetyltransferase] S-acetyldihydrolipoyllysine

Name of this pathway: Citrate cycle (TCA cycle) - Rosistilla carotiformis
KEGG pathway rcf00020
Class: Metabolism > Carbohydrate metabolism

The citrate cycle (TCA cycle, Krebs cycle) is an important aerobic pathway for the final steps of the oxidation of carbohydrates and fatty acids. The cycle starts with acetyl-CoA, the activated form of acetate, derived from glycolysis and pyruvate oxidation for carbohydrates and from beta oxidation of fatty acids. The two-carbon acetyl group in acetyl-CoA is transferred to the four-carbon compound of oxaloacetate to form the six-carbon compound of citrate. In a series of reactions two carbons in citrate are oxidized to CO2 and the reaction pathway supplies NADH for use in the oxidative phosphorylation and other metabolic processes. The pathway also supplies important precursor metabolites including 2-oxoglutarate. At the end of the cycle the remaining four-carbon part is transformed back to oxaloacetate. According to the genome sequence data, many organisms seem to lack genes for the full cycle, but contain genes for specific segments.

[Modules complete in this genome]
Citrate cycle, first carbon oxidation, oxaloacetate => 2-oxoglutarate (M00010)
Citrate cycle, second carbon oxidation, 2-oxoglutarate => oxaloacetate (M00011)
Citrate cycle (TCA cycle, Krebs cycle) (M00009)
Methylcitrate cycle (M00982)

[Related pathways]
Glycolysis / Gluconeogenesis; Ascorbate and aldarate metabolism; Fatty acid biosynthesis; Fatty acid degradation; Oxidative phosphorylation; Arginine biosynthesis; Alanine, aspartate and glutamate metabolism; Valine, leucine and isoleucine degradation; Tyrosine metabolism; D-Amino acid metabolism; Glyoxylate and dicarboxylate metabolism
